DTDP-L-rhamnose biosynthesis in Hanamia caeni

Class: Carbohydrate biosynthesis. Proteins placed by automatic annotation (unreviewed entries).

Member: dTDP-4-dehydrorhamnose 3,5-epimerase (EC 5.1.3.13). Genes: rfbC (EFY79_19550, A0A3M9N7Q4)
  dTDP-4-dehydro-6-deoxy-alpha-D-glucose = dTDP-4-dehydro-beta-L-rhamnose [RHEA:16969]
Member: dTDP-4-dehydrorhamnose reductase (EC 1.1.1.133). Genes: rfbD (EFY79_19545, A0A3M9N6H2), EFY79_17340 (A0A3M9N8F4)
  dTDP-beta-L-rhamnose + NADP(+) = dTDP-4-dehydro-beta-L-rhamnose + NADPH + H(+) [RHEA:21796]
